Coenzyme metabolism > tetrapyrrol biosynthesis > chlorophyll metabolism
Cyanidioschyzon merolae, MapMan bin assignment (Mercator4 X4, Ensembl Plants 39)

Identifier: 7.12.6
Parent bin: Coenzyme metabolism > tetrapyrrol biosynthesis
Child terms with annotated genes: Coenzyme metabolism > tetrapyrrol biosynthesis > chlorophyll metabolism > magnesium-chelatase complex (6); Coenzyme metabolism > tetrapyrrol biosynthesis > chlorophyll metabolism > Mg-protoporphyrin IX O-methyltransferase (1); Coenzyme metabolism > tetrapyrrol biosynthesis > chlorophyll metabolism > Mg-protoporphyrin IX monomethylester cyclase complex (2); Coenzyme metabolism > tetrapyrrol biosynthesis > chlorophyll metabolism > protochlorophyllide oxidoreductase (POR) activities (3); Coenzyme metabolism > tetrapyrrol biosynthesis > chlorophyll metabolism > chlorophyll(ide) interconversions (3)

Coenzyme metabolism > tetrapyrrol biosynthesis > chlorophyll metabolism > magnesium-chelatase complex (6):
ycf53, CYME_CMB093C, CYME_CMM270C, chlI, CMO215C, CYME_CMO212C

Coenzyme metabolism > tetrapyrrol biosynthesis > chlorophyll metabolism > Mg-protoporphyrin IX O-methyltransferase (1):
- CYME_CMI038C (Mg-protoporphyrin O-methyltransferase)

Coenzyme metabolism > tetrapyrrol biosynthesis > chlorophyll metabolism > Mg-protoporphyrin IX monomethylester cyclase complex (2):
ycf54, ycf59

Coenzyme metabolism > tetrapyrrol biosynthesis > chlorophyll metabolism > protochlorophyllide oxidoreductase (POR) activities (3):
- CYME_CMD190C (NADPH:protochlorophyllide oxidoreductase)
- CYME_CMG217C (NADPH:protochlorophyllide oxidoreductase)
- CYME_CMN338C (NADPH:protochlorophyllide oxidoreductase, chloroplast precursor)

Coenzyme metabolism > tetrapyrrol biosynthesis > chlorophyll metabolism > chlorophyll(ide) interconversions (3):
- CYME_CMJ076C (similar to coenzyme F420-reducing hydrogenase, beta subunit)
- CYME_CMT220C (chlorophyll a synthase)
- CYME_CMJ154C (geranylgeranyl hydrogenase)
